TCA cycle in Subtercola endophyticus AK-R2A1-2

Genome GCF_021044565.1 (Actinomycetota); 10 of 16 orthologous groups present.

- GltA, Citrate synthase (COG0372; EC 2.3.3.16): LQ955_RS03705 (WP_231026882.1, 431 aa), LQ955_RS04850 (WP_231027076.1, 395 aa), LQ955_RS04855 (WP_231027077.1, 435 aa), LQ955_RS19890 (WP_231026196.1, 380 aa)
- AcnA, Aconitase A (COG1048; EC 4.2.1.3): LQ955_RS05600 (WP_304961460.1, 941 aa)
- Icd, Isocitrate dehydrogenase (COG0538; EC 1.1.1.42): LQ955_RS00975 (WP_231026382.1, 406 aa)
- LeuB, Isocitrate dehydrogenase (COG0473; EC 1.1.1.42): LQ955_RS11490 (WP_231024675.1, 366 aa)
- SucA, 2-oxoglutarate dehydrogenase complex, dehydrogenase (E1) component (COG0567; EC 1.2.4.2): LQ955_RS04280 (WP_231028033.1, 1283 aa)
- SucD, Succinyl-CoA synthetase, alpha subunit (COG0074; EC 6.2.1.5): LQ955_RS00920 (WP_231026372.1, 300 aa)
- SucC, Succinyl-CoA synthetase, beta subunit (COG0045; EC 6.2.1.5): LQ955_RS00915 (WP_231026371.1, 389 aa)
- SdhA, Succinate dehydrogenase, flavoprotein subunit (COG1053; EC 1.3.5.1): LQ955_RS12120 (WP_231024792.1, 599 aa), LQ955_RS19020 (WP_231026040.1, 578 aa)
- SdhB/FrdB, Succinate dehydrogenase, Fe-S protein subunit (COG0479; EC 1.3.5.1): LQ955_RS12125 (WP_231024793.1, 252 aa)
- FumC, Fumarase hydratase, class II (COG0114; EC 4.2.1.2): LQ955_RS03490 (WP_255713797.1, 468 aa)
Not found in this genome: AcnB (COG1049), IcdM (COG2838), TtdA (COG1951), FumA (COG1838), Mdh (COG0039), AllD (COG2055)
